LPS lipid A biosynthesis in Paraclostridium benzoelyticum

Class: Bacterial outer membrane biogenesis. Proteins placed by automatic annotation (unreviewed entries).

Member: glucosamine-1-phosphate N-acetyltransferase (EC 2.3.1.157); UDP-N-acetylglucosamine diphosphorylase (EC 2.7.7.23). Genes: glmU (VN21_01235, A0A0M3DKW3)
  alpha-D-glucosamine 1-phosphate + acetyl-CoA = N-acetyl-alpha-D-glucosamine 1-phosphate + CoA + H(+) [RHEA:13725]
  N-acetyl-alpha-D-glucosamine 1-phosphate + UTP + H(+) = UDP-N-acetyl-alpha-D-glucosamine + diphosphate [RHEA:13509]
